JPH4: predicted functional interactions
Reactome functional interaction network. Organism: Homo sapiens.

- JPH4 has a predicted functional interaction (classifier score) with JPH3 (0.94).